# Toluene degradation - Magnetospirillum sp. XM-1
KEGG pathway magx00623
Organism: Magnetospirillum sp. XM-1 (Prokaryotes > Bacteria > Alphaproteobacteria > Magnetospirillum)
Genes are placed on KEGG's reference pathway by orthology. The organism may not use every step.
Class: Metabolism > Xenobiotics biodegradation and metabolism

Reactions
3-Cresol => 2,3-Dihydroxytoluene. 3-Cresol + Oxygen + NADPH + H+ <=> 2,3-Dihydroxytoluene + NADP+ + H2O (R03566, EC 1.14.13.7). Catalysed by phenol 2-monooxygenase (NADPH): XM1_0851.
3-Chloro-2-methyldienelactone => 3-Chloro-2-methylmaleylacetate. 3-Chloro-2-methyldienelactone + H2O <=> 3-Chloro-2-methylmaleylacetate (R09220, EC 3.1.1.45). Catalysed by carboxymethylenebutenolidase: XM1_0524.
2-Chloro-5-methyl-cis-dienelactone => 2-Chloro-5-methylmaleylacetate. 2-Chloro-5-methyl-cis-dienelactone + H2O <=> 2-Chloro-5-methylmaleylacetate (R09222, EC 3.1.1.45). Catalysed by carboxymethylenebutenolidase: XM1_0524.
